# Nonribosomal peptide structures - Gluconobacter frateurii
KEGG pathway gfa01054
Organism: Gluconobacter frateurii (Prokaryotes > Bacteria > Alphaproteobacteria > Gluconobacter)
Genes are placed on KEGG's reference pathway by orthology. The organism may not use every step.
Class: Metabolism > Metabolism of terpenoids and polyketides

[Genes]
  MKW11_11685: amino acid racemase [K01779; EC 5.1.1.13]
